Protein translocation > endoplasmic reticulum > co-translational insertion system > SRP (signal recognition particle) complex > component SRP72
Selaginella moellendorffii, MapMan bin assignment (PLAZA 5.0)

Identifier: 23.3.1.1.2
Parent bin: Protein translocation > endoplasmic reticulum > co-translational insertion system > SRP (signal recognition particle) complex

Genes assigned to this bin (1):
- SMO356G0370
